Organism: Alkalicoccus daliensis. Proteins placed by automatic annotation (unreviewed entries).

Member: tRNA (guanine(46)-N(7))-methyltransferase (EC 2.1.1.33). Genes: trmB (SAMN04488053_107159, A0A1H0H387)
  guanosine(46) in tRNA + S-adenosyl-L-methionine = N(7)-methylguanosine(46) in tRNA + S-adenosyl-L-homocysteine [RHEA:42708]

Pathway: N(7)-methylguanine-tRNA biosynthesis (trna modification) in Alkalicoccus daliensis.
